Cell wall organisation > lignin > monolignol conjugation and polymerization > lignin laccase
Salvia bowleyana, MapMan bin assignment (PLAZA 5.0)

Identifier: 21.6.2.2
Parent bin: Cell wall organisation > lignin > monolignol conjugation and polymerization

Genes assigned to this bin (6):
SalBow2G0804, SalBow4G1345, SalBow1G2582, SalBow6G2496, SalBow4G0875, SalBow5G4075
